One subsystem of Gut microbiome atlas model msp_0323, a genome-scale metabolic model of unclassified Clostridiales (metagenomic species pangenome msp_0323): 5 reactions.
The model file names no subsystems; reactions are grouped by the subsystem or pathway that their identifiers have in BiGG, VMH, KEGG or MetaCyc, so a group may be only a fragment of its pathway.

1. gamma-Amino-gamma-cyanobutanoate aminohydrolase, EC 3.5.5.1
   NH3 + L-Glutamate => 2 H2O + H+ + 4-Amino-4-cyanobutanoic acid  (cytosol)

2. amygdalin beta-glucosidase, EC 3.2.1.117
   H2O + (R)-Amygdalin => D-Glucose + (R)-Prunasin  (cytosol)

3. (R)-Prunasin beta-D-glucohydrolase, EC 3.2.1.118
   H2O + (R)-Prunasin => D-Glucose + Mandelonitrile  (cytosol)

4. alpha-Aminopropiononitrile aminohydrolase, EC 3.5.5.1
   NH3 + Alanine => 2 H2O + H+ + alpha-Aminopropiononitrile  (cytosol)

5. nitrilase, EC 3.5.5.1
   NH3 + L-Alanine => 2 H2O + H+ + alpha-Aminopropiononitrile  (cytosol)

Subsystem: Cyanoamino acid metabolism